Organism: Zoysia japonica ssp. nagirizaki
Source: MapMan bin assignment (PLAZA 5.0)

Genes assigned to this bin (3):
- Zjn_sc00003.1.g04280.1.sm.mkhc
- Zjn_sc00003.1.g04300.1.am.mk
- Zjn_sc00002.1.g05760.1.sm.mkhc

MapMan bin: Redox homeostasis > glutathione-based redox regulation > glutathione S-transferase activities > class lambda glutathione S-transferase
Identifier: 10.3.3.5
Parent bin: Redox homeostasis > glutathione-based redox regulation > glutathione S-transferase activities
